# Secondary metabolism > phenolics > flavonoid biosynthesis > dihydroflavonols > flavonoid 3'-hydroxylase

Organism: Miscanthus sinensis
Source: MapMan bin assignment (PLAZA 5.0)

Genes assigned to this bin (5):
- Misin07G390900
- Misin16G162800
- Misin17G165200
- Misin10G116200
- Misin08G183000

Identifier: 9.2.2.5.1
Parent bin: Secondary metabolism > phenolics > flavonoid biosynthesis > dihydroflavonols
